Tricarboxylic acid cycle in Babesia ovata

Class: Carbohydrate metabolism. Proteins placed by automatic annotation (unreviewed entries).

Sub-pathway: succinate from succinyl-CoA (ligase route)
Step 1 of 1: succinate--CoA ligase (ADP-forming) (EC 6.2.1.5). Genes: BOVATA_002810 (A0A2H6K747)
  succinate + ATP + CoA = succinyl-CoA + ADP + phosphate [RHEA:17661]

Sub-pathway: fumarate from succinate (eukaryal route)
Step 1 of 1: succinate dehydrogenase (EC 1.3.5.1). Genes: BOVATA_038180 (A0A2H6KH56)
  a quinone + succinate = fumarate + a quinol [RHEA:40523]

Not placed at a step:
Other members. Genes: BOVATA_018000 (A0A2H6KBE1), BOVATA_042530 (A0A2H6KID7)
